Organism: Dryobates pubescens. Proteins placed by automatic annotation (unreviewed entries).

Member: tRNA carboxymethyluridine synthase (EC 2.3.1.311). Genes: N307_13647 (A0A093GUI0)
  uridine(34) in tRNA + acetyl-CoA + S-adenosyl-L-methionine + H2O = 5-(carboxymethyl)uridine(34) in tRNA + 5'-deoxyadenosine + L-methionine + CoA + 2 H(+) [RHEA:61020]
Other members. Genes: N307_02433 (A0A093G4N9), N307_11894 (A0A093GFP1), N307_14319 (A0A093GZG6), N307_08872 (A0A093H3P6)

Pathway: 5-methoxycarbonylmethyl-2-thiouridine-tRNA biosynthesis (trna modification) in Dryobates pubescens.
